D-alanine biosynthesis in Palleronia abyssalis

Class: Amino-acid biosynthesis. Proteins placed by automatic annotation (unreviewed entries).

Sub-pathway: D-alanine from L-alanine
Step 1 of 1: alanine racemase (EC 5.1.1.1). Genes: alr (PAA8504_01811, A0A2R8BV05)
  L-alanine = D-alanine [RHEA:20249]
